A KEGG organism pathway
Organism: Amycolatopsis acidiphila (Prokaryotes > Bacteria > Actinomycetota > Amycolatopsis)
The steps and any description are KEGG's general ones. This genome's genes are matched to them by orthology.

Genes
arc (LWP59_15225): proteasome ATPase [K13527]
prcA (LWP59_15265): proteasome subunit alpha [K03432; EC 3.4.25.1]
prcB (LWP59_15260): proteasome subunit beta [K03433; EC 3.4.25.1]

The pathway described above: Proteasome - Amycolatopsis acidiphila
KEGG pathway aacd03050
Class: Genetic Information Processing > Folding, sorting and degradation
